Protein translocation > chloroplast > thylakoid membrane SRP insertion system
Spirodela polyrhiza, MapMan bin assignment (PLAZA 5.0)

Identifier: 23.1.7
Parent bin: Protein translocation > chloroplast
Child terms with annotated genes: Protein translocation > chloroplast > thylakoid membrane SRP insertion system > TIC-to-SRP handover factor (LTD) (1); Protein translocation > chloroplast > thylakoid membrane SRP insertion system > stromal sorting factor (STIC2) (1); Protein translocation > chloroplast > thylakoid membrane SRP insertion system > SRP43-SRP54 transit complex (2); Protein translocation > chloroplast > thylakoid membrane SRP insertion system > SRP receptor protein (cpFtsY) (1); Protein translocation > chloroplast > thylakoid membrane SRP insertion system > membrane insertase (ALB3/ALB4) (3)

Protein translocation > chloroplast > thylakoid membrane SRP insertion system > TIC-to-SRP handover factor (LTD) (1):
Spipo8G0007500

Protein translocation > chloroplast > thylakoid membrane SRP insertion system > stromal sorting factor (STIC2) (1):
- Spipo10G0014100

Protein translocation > chloroplast > thylakoid membrane SRP insertion system > SRP43-SRP54 transit complex (2):
- Spipo0G0004600
- Spipo11G0039100

Protein translocation > chloroplast > thylakoid membrane SRP insertion system > SRP receptor protein (cpFtsY) (1):
- Spipo11G0027200

Protein translocation > chloroplast > thylakoid membrane SRP insertion system > membrane insertase (ALB3/ALB4) (3):
Spipo23G0021100 Spipo6G0071000 Spipo7G0062400
